One subsystem of Path2Models BMID000000141975, a genome-scale metabolic model of Pseudogulbenkiania sp. (strain NH8B): 6 reactions and 2 genes.
The model assigns no subsystems; reactions are grouped by the KEGG pathway of their KEGG reaction, so a group may be only a fragment of its pathway. Arrows are two-way because the pipeline did not curate directions.

reaction | equation | compartment | EC | gene rule | PMID
salicylate,NADH:oxygen oxidoreductase (1-hydroxylating, decarboxylating) | 2 H(+) + NADH(2-) + salicylate + dioxygen <-> CO(2) + catechol + H2O + NAD(+) | intracellular | 1.14.13.1 | NH8B_2047 | -
salicylate,NADH:oxygen oxidoreductase (1-hydroxylating,decarboxylating) | H(+) + H(+) + NADH(2-) + dioxygen + 3-methylsalicylate <-> 3-methylcatechol + CO(2) + H2O + NAD(+) | intracellular | 1.14.13.1 | NH8B_2047 | -
salicylate,NADH:oxygen oxidoreductase (1-hydroxylating,decarboxylating) | H(+) + H(+) + NADH(2-) + dioxygen + 4-Hydroxymethylsalicylate <-> 4-Hydroxymethylcatechol + CO(2) + H2O + NAD(+) | intracellular | 1.14.13.1 | NH8B_2047 | -
salicylate,NADH:oxygen oxidoreductase (1-hydroxylating,decarboxylating) | 2 H(+) + NADH(2-) + dioxygen + 4-methylsalicylate <-> CO(2) + H2O + NAD(+) + 4-methylcatechol | intracellular | 1.14.13.1 | NH8B_2047 | -
1-hydroxymethylnaphthalene:NAD+ oxidoreductase | H(+) + NADH(2-) + 1-naphthaldehyde <-> (1-naphthyl)methanol + NAD(+) | intracellular | 1.1.1.1 | NH8B_1367 | -
(2-naphthyl)methanol:NAD+ oxidoreductase | H(+) + NADH(2-) + 2-naphthaldehyde <-> (2-naphthyl)methanol + NAD(+) | intracellular | 1.1.1.1, 1.1.1.90 | NH8B_1367 | -

Genes: NH8B_2047, NH8B_1367

Subsystem: Naphthalene degradation